Organism: Spirodela polyrhiza
Source: MapMan bin assignment (MapMan store resource 545)

MIP family (23):
spipo17g0028500, spipo16g0054600, spipo17g0039800, spipo1g0083100, spipo23g0004200, spipo6g0054200, spipo23g0025000, spipo27g0008900, spipo1g0083300, spipo26g0001300, spipo17g0045100, spipo29g0007000, spipo1g0083200, spipo27g0002900, spipo22g0043600, spipo5g0049000, spipo1g0003200, spipo29g0007100, spipo18g0028600, spipo26g0001200, spipo11g0033800, spipo5g0048900, spipo3g0050200

Anion channel (4):
spipo0g0130700, spipo17g0019300, spipo8g0044000, spipo8g0067700

Anion channel (2):
spipo2g0049700, spipo4g0108400

Copper cation channel (6):
spipo0g0030200 spipo20g0009800 spipo23g0010100 spipo23g0010200 spipo29g0027200 spipo29g0027300

Magnesium cation transporter (1):
spipo6g0020100

Calcium-dependent anion channel (1):
spipo21g0029300

MCU calcium uniporter complex (6):
spipo3g0011300 spipo11g0024200 spipo1g0104400 spipo10g0054000 spipo2g0113800 spipo3g0011200

Fluoride anion export channel (1):
spipo4g0114100

Mechanosensitive ion channel (1):
spipo3g0047500

Non-specific cation channel (2):
spipo3g0018700, spipo3g0111800

VIC superfamily (22):
spipo4g0002700, spipo4g0002900, spipo20g0014300, spipo8g0046100, spipo2g0056600, spipo13g0042200, spipo2g0093400, spipo2g0056400, spipo10g0011700, spipo16g0054500, spipo25g0000400, spipo4g0015700, spipo8g0068400, spipo8g0068300, spipo2g0080200, spipo4g0101200, spipo0g0186300, spipo14g0028300, spipo2g0056500, spipo8g0031700, spipo28g0016600, spipo21g0006200

CorA family (9):
spipo10g0014200, spipo12g0046900, spipo13g0009300, spipo14g0042100, spipo19g0031700, spipo2g0048500, spipo2g0058400, spipo2g0085600, spipo9g0031600

AMT family (4):
spipo23g0038900, spipo1g0011000, spipo29g0029700, spipo11g0061300

Mechanosensitive ion channel (6):
spipo11g0018900, spipo0g0182500, spipo2g0121300, spipo4g0001400, spipo17g0026700, spipo3g0113600

Mechanosensitive cation channel (4):
spipo1g0068000, spipo11g0041200, spipo0g0150600, spipo17g0028800

Calcium-permeable channel (8):
spipo1g0070100 spipo25g0002300 spipo2g0090900 spipo3g0051300 spipo5g0038600 spipo5g0070700 spipo8g0069400 spipo9g0024500

Chloride anion channel (1):
spipo17g0042100

Ligand-gated cation channel (19):
spipo17g0033500 spipo5g0008200 spipo5g0007900 spipo8g0005400 spipo5g0007700 spipo28g0017400 spipo7g0047500 spipo26g0021700 spipo0g0098300 spipo7g0016000 spipo0g0098400 spipo28g0017500 spipo14g0052100 spipo5g0008000 spipo12g0052600 spipo12g0052500 spipo28g0016900 spipo5g0007800 spipo0g0118300

MapMan bin: Solute transport > channels
Identifier: 24.3
Parent bin: Solute transport
Child terms with annotated genes: Solute transport > channels > MIP family (23); Solute transport > channels > anion channel (SLAC) (4); Solute transport > channels > anion channel (QUAC/ALMT) (2); Solute transport > channels > copper cation channel (COPT) (6); Solute transport > channels > magnesium cation transporter (MMgT) (1); Solute transport > channels > calcium-dependent anion channel (Ca-ClC) (1); Solute transport > channels > MCU calcium uniporter complex (6); Solute transport > channels > fluoride anion export channel (FEX) (1); Solute transport > channels > mechanosensitive ion channel (Piezo) (1); Solute transport > channels > non-specific cation channel (PQL1) (2); Solute transport > channels > VIC superfamily (22); Solute transport > channels > CorA family (9); Solute transport > channels > AMT family (4); Solute transport > channels > mechanosensitive ion channel (MSL) (6); Solute transport > channels > mechanosensitive cation channel (MCA) (4); Solute transport > channels > calcium-permeable channel (OSCA) (8); Solute transport > channels > chloride anion channel (VCCN) (1); Solute transport > channels > ligand-gated cation channel (GLR) (19)
